Organism: Levilactobacillus parabrevis ATCC 53295. Proteins placed by automatic annotation (unreviewed entries).

Sub-pathway: (S)-3-hydroxy-3-methylglutaryl-CoA from (R)-mevalonate
Step 1 of 1: hydroxymethylglutaryl-CoA reductase (EC 1.1.1.88). Genes: FD07_GL000397 (A0A0R1H031)
  (R)-mevalonate + 2 NAD(+) + CoA = (3S)-3-hydroxy-3-methylglutaryl-CoA + 2 NADH + 2 H(+) [RHEA:14833]

Pathway: (R)-mevalonate degradation (metabolic intermediate metabolism) in Levilactobacillus parabrevis ATCC 53295.
